A KEGG organism pathway
Organism: Brucella melitensis bv. 1 16M (Prokaryotes > Bacteria > Alphaproteobacteria > Brucella)
Genes are placed on KEGG's reference pathway by orthology. The organism may not use every step.

Reaction sequence 1 (genes listed for only part of it):
Step 1: D-Galactose <=> alpha-D-Galactose (R10619, EC 5.1.3.3). Catalysed by aldose 1-epimerase: BMEI1109.
Step 2: alpha-D-Galactose => alpha-D-Galactose 1-phosphate. Reaction R01092. No gene is listed for this step.
Step 3: alpha-D-Galactose 1-phosphate + UDP-glucose <=> UDP-alpha-D-galactose + D-Glucose 1-phosphate. Reaction R00955. No gene is listed for this step.
Step 4: UDP-alpha-D-galactose <=> UDP-glucose. UDP-glucose <=> UDP-alpha-D-galactose (R00291, EC 5.1.3.2). Catalysed by UDP-glucose 4-epimerase: BMEI0921.

Further reactions:
* 2-Dehydro-3-deoxy-D-galactonate => 2-Dehydro-3-deoxy-6-phospho-D-galactonate. ATP + 2-Dehydro-3-deoxy-D-galactonate <=> ADP + 2-Dehydro-3-deoxy-6-phospho-D-galactonate (R03387, EC 2.7.1.58). Catalysed by 2-dehydro-3-deoxygalactonokinase: BMEII0357.
* 2-Dehydro-3-deoxy-6-phospho-D-galactonate => D-Glyceraldehyde 3-phosphate. 2-Dehydro-3-deoxy-6-phospho-D-galactonate <=> Pyruvate + D-Glyceraldehyde 3-phosphate (R01064, EC 4.1.2.21). Catalysed by 2-dehydro-3-deoxyphosphogalactonate aldolase: BMEII0358.
* D-Galactose => D-Galactono-1,4-lactone. D-Galactose + NAD+ <=> D-Galactono-1,4-lactone + NADH + H+ (R01094, EC 1.1.1.48). Catalysed by D-galactose 1-dehydrogenase: BMEII0355.
* D-Galactose => D-Galactono-1,4-lactone. D-Galactose + NADP+ <=> D-Galactono-1,4-lactone + NADPH + H+ (R01097, EC 1.1.1.48). Catalysed by D-galactose 1-dehydrogenase: BMEII0355.
* alpha-D-Glucose <=> alpha-D-Glucose 6-phosphate. ATP + alpha-D-Glucose <=> ADP + alpha-D-Glucose 6-phosphate (R01786, EC 2.7.1.2). Catalysed by glucokinase: BMEII0251.
* D-Glucose 1-phosphate <=> UDP-glucose. UTP + D-Glucose 1-phosphate <=> Diphosphate + UDP-glucose (R00289, EC 2.7.7.9). Catalysed by UTP--glucose-1-phosphate uridylyltransferase: BMEII0023.
* D-Glucose 1-phosphate <=> alpha-D-Glucose 6-phosphate (R00959, EC 5.4.2.2). Catalysed by phosphoglucomutase: BMEI1886.

This pathway is Galactose metabolism - Brucella melitensis bv. 1 16M.
KEGG pathway bme00052
Class: Metabolism > Carbohydrate metabolism
